Malonyl-CoA biosynthesis in Szabonella alba

Class: Lipid metabolism. Proteins placed by automatic annotation (unreviewed entries).

Sub-pathway: malonyl-CoA from acetyl-CoA
Step 1 of 1: biotin carboxylase (EC 6.3.4.14). Genes: accC (JL811_11560, A0A8K0V9B1)
  N(6)-biotinyl-L-lysyl-[protein] + hydrogencarbonate + ATP = N(6)-carboxybiotinyl-L-lysyl-[protein] + ADP + phosphate + H(+) [RHEA:13501]
Step 1 of 1: acetyl-CoA carboxytransferase (EC 2.1.3.15). Genes: accD (JL811_00800, A0A8K0V4M7), accA (JL811_14030, A0A8K0VFG1)
  N(6)-carboxybiotinyl-L-lysyl-[protein] + acetyl-CoA = N(6)-biotinyl-L-lysyl-[protein] + malonyl-CoA [RHEA:54728]
